Organism: Populus trichocarpa
Source: MapMan bin assignment (PLAZA 5.0)

Module N (6):
LOC7472002 LOC112324657 LOC7487410 LOC7477036 LOC7476882 LOC112325078

Module Q (4):
LOC7464031, LOC7461220, LOC18100652, LOC127904179

Module P (3):
- LOC127905547 (NADH-ubiquinone oxidoreductase chain 3)
- Potri.007G061661
- Potri.007G062622

Non-core modules (49):
LOC18093975, LOC18094349, LOC18094483, LOC18094511, LOC18096350, LOC18098109, LOC18098377, LOC18099259, LOC18099852, LOC18104197, LOC18105215, LOC18105713, LOC18106445, LOC18108303, LOC7453682, LOC7454365, LOC7454570, LOC7454731, LOC7457406, LOC7457835, LOC7459082, LOC7459537, LOC7460063, LOC7460535, LOC7463693,
LOC7464409, LOC7465563, LOC7468351, LOC7468959, LOC7469092, LOC7471944, LOC7472493, LOC7472607, LOC7474584, LOC7477841, LOC7481236, LOC7485513, LOC7487075, LOC7487782, LOC7491464, LOC7493604, LOC7494296, LOC7494677, LOC7495250, LOC7496509, LOC7496578, LOC7497550, LOC7498009, Potri.014G100250

Assembly (1):
LOC7496899

MapMan bin: Cellular respiration > oxidative phosphorylation > NADH dehydrogenase complex
Identifier: 2.4.1
Parent bin: Cellular respiration > oxidative phosphorylation
Child terms with annotated genes: Cellular respiration > oxidative phosphorylation > NADH dehydrogenase complex > module N (electron input) (6); Cellular respiration > oxidative phosphorylation > NADH dehydrogenase complex > module Q (electron output) (4); Cellular respiration > oxidative phosphorylation > NADH dehydrogenase complex > module P (proton translocation) (3); Cellular respiration > oxidative phosphorylation > NADH dehydrogenase complex > non-core modules (49); Cellular respiration > oxidative phosphorylation > NADH dehydrogenase complex > assembly (1)
